Organism: Medicago truncatula
Source: MapMan bin assignment (PLAZA 5.0)

Methionyl-tRNA formyltransferase (1):
Medtr6g003980

Factor (2):
Medtr8g061130, Medtr0002s0770

Factor (2):
Medtr2g064840, Medtr5g032140

Factor (2):
Medtr4g130530, Medtr1g112820

MapMan bin: Protein biosynthesis > organelle machinery > translation initiation
Identifier: 17.7.3
Parent bin: Protein biosynthesis > organelle machinery
Child terms with annotated genes: Protein biosynthesis > organelle machinery > translation initiation > methionyl-tRNA formyltransferase (1); Protein biosynthesis > organelle machinery > translation initiation > initiation factor (IF-1) (2); Protein biosynthesis > organelle machinery > translation initiation > initiation factor (IF-2) (2); Protein biosynthesis > organelle machinery > translation initiation > initiation factor (IF-3) (2)
